LPS lipid A biosynthesis in Streptomyces showdoensis

Class: Bacterial outer membrane biogenesis. Proteins placed by automatic annotation (unreviewed entries).

Member: UDP-N-acetylglucosamine diphosphorylase (EC 2.7.7.23); glucosamine-1-phosphate N-acetyltransferase (EC 2.3.1.157). Genes: glmU (VO63_08345, A0A2P2GSF9)
  N-acetyl-alpha-D-glucosamine 1-phosphate + UTP + H(+) = UDP-N-acetyl-alpha-D-glucosamine + diphosphate [RHEA:13509]
  alpha-D-glucosamine 1-phosphate + acetyl-CoA = N-acetyl-alpha-D-glucosamine 1-phosphate + CoA + H(+) [RHEA:13725]
